Starch and sucrose metabolism in unclassified Leptotrichia (metagenomic species pangenome msp_1786)
Subsystem of Gut microbiome atlas model msp_1786, a genome-scale metabolic model of unclassified Leptotrichia (metagenomic species pangenome msp_1786). It holds 15 reactions.
The model file names no subsystems; reactions are grouped by the subsystem or pathway that their identifiers have in BiGG, VMH, KEGG or MetaCyc, so a group may be only a fragment of its pathway.

1. beta-D-Glucose 1-phosphate 1,6-phosphomutase, EC 5.4.2.6
   beta-D-Glucose 1-phosphate <=> beta-D-Glucose 6-phosphate  (cytosol)

2. Protein-N(pai)-phosphohistidine:sugar N(pai)-phosphotransferase, EC 2.7.1.69
   H+ + Sucrose + Protein N-pros-phosphohistidine => 6-Phosphosucrose + Protein histidine  (cytosol)

3. Sucrose 6-phosphate fructohydrolase, EC 3.2.1.26
   H2O + 6-Phosphosucrose => D-glucose-6-phosphate + D-Fructose  (cytosol)

4. 1,4-alpha-D-Glucan:orthophosphate alpha-D-glucosyltransferase, EC 2.4.1.1
   Phosphate + H+ + Starch <=> Glucose-1-phosphate + Amylose  (cytosol)

5. ATP:alpha-D-glucose-1-phosphate adenyltransferase, EC 2.7.7.27
   ATP + Glucose-1-phosphate <=> PPi + ADPglucose  (cytosol)

6. Cyclomaltodextrin dextrin-hydrolase (decyclizing), EC 3.2.1.54
   H2O + Cyclomaltodextrin => Maltodextrin  (cytosol)

7. rxn11965, EC 2.7.1.69
   H+ + TRHL + Protein N-pros-phosphohistidine => Trehalose 6-phosphate + Protein histidine  (cytosol)

8. alpha,alpha-Trehalose-6-phosphate phosphoglucohydrolase, EC 3.2.1.122, 3.2.1.93
   H2O + Trehalose 6-phosphate => D-Glucose + D-glucose-6-phosphate  (cytosol)

9. Amylomaltase (maltotriose), EC 2.4.1.25
   Maltose + Amylotriose <=> D-Glucose + Maltotetraose  (cytosol)

10. Amylomaltase (maltotetraose), EC 2.4.1.25
   Maltose + Maltotetraose <=> D-Glucose + Maltopentaose  (cytosol)

11. Amylomaltase (maltopentaose), EC 2.4.1.25
   Maltose + Maltopentaose <=> D-Glucose + Maltohexaose  (cytosol)

12. 1,4-alpha-D-Glucan maltohydrolase, EC 3.2.1.2
   Starch => 4 D-Glucose + Maltose  (cytosol)

13. alpha-D-Glucoside glucohydrolase, EC 3.2.1.20
   H2O + Maltose => 2 D-Glucose  (cytosol)

14. Protein-N(pai)-phosphohistidine:sugar N(pai)-phosphotransferase, EC 2.7.1.69
   H+ + Maltose + Protein N-pros-phosphohistidine => maltose-6-phosphate + Protein histidine  (cytosol)

15. Maltose-6'-phosphate 6-phosphoglucohydrolase, EC 3.2.1.122
   H2O + maltose-6-phosphate => D-Glucose + D-glucose-6-phosphate  (cytosol)